EIF5A hypusination in Meloidogyne hapla

Class: Protein modification. Proteins placed by automatic annotation (unreviewed entries).

Member: deoxyhypusine monooxygenase (EC 1.14.99.29). Genes: A0A1I8BSK3
  [eIF5A protein]-deoxyhypusine + AH2 + O2 = [eIF5A protein]-hypusine + A + H2O [RHEA:14101]
